MapMan bin: Protein homeostasis > ubiquitin-proteasome system > ubiquitin-fold protein conjugation > UFM conjugation > UFM-activating E1 protein
Species: Helianthus annuus
Database: MapMan bin assignment (PLAZA 5.0)
Identifier: 19.2.2.6.2
Parent bin: Protein homeostasis > ubiquitin-proteasome system > ubiquitin-fold protein conjugation > UFM conjugation

Genes assigned to this bin (1):
- HanXRQChr05g0155041
